Organism: Oryza sativa Japonica Group
Source: PlantRegMap (part 1 of 10)

Genes with the motif in their promoter (15539):
60SP0, ASA2, BIP1, ChrSy.fgenesh.gene.13, ChrSy.fgenesh.gene.24, ChrSy.fgenesh.gene.26, ChrSy.fgenesh.gene.28, ChrSy.fgenesh.gene.30, ChrSy.fgenesh.gene.37, ChrSy.fgenesh.gene.47, ChrSy.fgenesh.gene.49, ChrSy.fgenesh.gene.5, ChrSy.fgenesh.gene.50, ChrSy.fgenesh.gene.55, ChrSy.fgenesh.gene.6, ChrSy.fgenesh.gene.65, ChrSy.fgenesh.gene.66, ChrSy.fgenesh.gene.67, ChrSy.fgenesh.gene.69, ChrSy.fgenesh.gene.70, ChrSy.fgenesh.gene.71, ChrSy.fgenesh.gene.74, ChrSy.fgenesh.gene.80, ChrSy.fgenesh.gene.85, ChrSy.fgenesh.gene.86,
ChrSy.fgenesh.gene.89, ChrUn.fgenesh.gene.17, ChrUn.fgenesh.gene.19, ChrUn.fgenesh.gene.25, ChrUn.fgenesh.gene.27, ChrUn.fgenesh.gene.38, ChrUn.fgenesh.gene.39, ChrUn.fgenesh.gene.52, ChrUn.fgenesh.gene.53, ChrUn.fgenesh.gene.54, ChrUn.fgenesh.gene.61, ChrUn.fgenesh.gene.63, ChrUn.fgenesh.gene.65, ChrUn.fgenesh.gene.66, ChrUn.fgenesh.gene.68, ChrUn.fgenesh.gene.69, ChrUn.fgenesh.gene.71, ChrUn.fgenesh.gene.73, ChrUn.fgenesh.gene.74, ChrUn.fgenesh.gene.78, ChrUn.fgenesh.gene.79, ChrUn.fgenesh.gene.81, ChrUn.fgenesh.gene.83, ChrUn.fgenesh.gene.85, ChrUn.fgenesh.gene.86,
ChrUn.fgenesh.gene.92, ChrUn.fgenesh.gene.94, ChrUn.fgenesh.gene.96, DCD1, FBA1, FEN1A, GA20OX3, GATA15, KIN14I, KIN7J, LOC_Os01g01019, LOC_Os01g01030, LOC_Os01g01060, LOC_Os01g01110, LOC_Os01g01115, LOC_Os01g01130, LOC_Os01g01230, LOC_Os01g01250, LOC_Os01g01280, LOC_Os01g01302, LOC_Os01g01369, LOC_Os01g01380, LOC_Os01g01420, LOC_Os01g01440, LOC_Os01g01510,
LOC_Os01g01540, LOC_Os01g01550, LOC_Os01g01570, LOC_Os01g01580, LOC_Os01g01590, LOC_Os01g01620, LOC_Os01g01730, LOC_Os01g01760, LOC_Os01g01810, LOC_Os01g01830, LOC_Os01g01860, LOC_Os01g01900, LOC_Os01g01910, LOC_Os01g01930, LOC_Os01g01960, LOC_Os01g02139, LOC_Os01g02170, LOC_Os01g02180, LOC_Os01g02200, LOC_Os01g02310, LOC_Os01g02320, LOC_Os01g02334, LOC_Os01g02480, LOC_Os01g02580, LOC_Os01g02720,
LOC_Os01g02860, LOC_Os01g02880, LOC_Os01g02970, LOC_Os01g02980, LOC_Os01g02990, LOC_Os01g03010, LOC_Os01g03020, LOC_Os01g03030, LOC_Os01g03070, LOC_Os01g03110, LOC_Os01g03210, LOC_Os01g03250, LOC_Os01g03280, LOC_Os01g03300, LOC_Os01g03380, LOC_Os01g03410, LOC_Os01g03464, LOC_Os01g03630, LOC_Os01g03650, LOC_Os01g03660, LOC_Os01g03770, LOC_Os01g03790, LOC_Os01g03820, LOC_Os01g03860, LOC_Os01g03940,
LOC_Os01g03970, LOC_Os01g03989, LOC_Os01g04020, LOC_Os01g04110, LOC_Os01g04130, LOC_Os01g04230, LOC_Os01g04250, LOC_Os01g04320, LOC_Os01g04350, LOC_Os01g04530, LOC_Os01g04580, LOC_Os01g04600, LOC_Os01g04660, LOC_Os01g04680, LOC_Os01g04730, LOC_Os01g04780, LOC_Os01g04790, LOC_Os01g04860, LOC_Os01g04900, LOC_Os01g04910, LOC_Os01g04990, LOC_Os01g05000, LOC_Os01g05060, LOC_Os01g05090, LOC_Os01g05140,
LOC_Os01g05180, LOC_Os01g05200, LOC_Os01g05210, LOC_Os01g05220, LOC_Os01g05250, LOC_Os01g05280, LOC_Os01g05289, LOC_Os01g05340, LOC_Os01g05350, LOC_Os01g05370, LOC_Os01g05440, LOC_Os01g05450, LOC_Os01g05460, LOC_Os01g05470, LOC_Os01g05510, LOC_Os01g05530, LOC_Os01g05540, LOC_Os01g05550, LOC_Os01g05560, LOC_Os01g05680, LOC_Os01g05770, LOC_Os01g05820, LOC_Os01g05850, LOC_Os01g05860, LOC_Os01g05870,
LOC_Os01g06040, LOC_Os01g06110, LOC_Os01g06130, LOC_Os01g06140, LOC_Os01g06240, LOC_Os01g06250, LOC_Os01g06290, LOC_Os01g06330, LOC_Os01g06340, LOC_Os01g06350, LOC_Os01g06360, LOC_Os01g06370, LOC_Os01g06380, LOC_Os01g06390, LOC_Os01g06400, LOC_Os01g06410, LOC_Os01g06420, LOC_Os01g06430, LOC_Os01g06440, LOC_Os01g06454, LOC_Os01g06460, LOC_Os01g06470, LOC_Os01g06510, LOC_Os01g06540, LOC_Os01g06570,
LOC_Os01g06600, LOC_Os01g06610, LOC_Os01g06650, LOC_Os01g06710, LOC_Os01g06750, LOC_Os01g06800, LOC_Os01g06810, LOC_Os01g06910, LOC_Os01g06940, LOC_Os01g06990, LOC_Os01g07000, LOC_Os01g07010, LOC_Os01g07050, LOC_Os01g07060, LOC_Os01g07080, LOC_Os01g07110, LOC_Os01g07120, LOC_Os01g07160, LOC_Os01g07170, LOC_Os01g07190, LOC_Os01g07260, LOC_Os01g07320, LOC_Os01g07340, LOC_Os01g07350, LOC_Os01g07364,
LOC_Os01g07382, LOC_Os01g07430, LOC_Os01g07490, LOC_Os01g07500, LOC_Os01g07590, LOC_Os01g07610, LOC_Os01g07640, LOC_Os01g07660, LOC_Os01g07670, LOC_Os01g07680, LOC_Os01g07870, LOC_Os01g07880, LOC_Os01g07910, LOC_Os01g07930, LOC_Os01g08000, LOC_Os01g08010, LOC_Os01g08020, LOC_Os01g08050, LOC_Os01g08150, LOC_Os01g08160, LOC_Os01g08180, LOC_Os01g08240, LOC_Os01g08290, LOC_Os01g08300, LOC_Os01g08320,
LOC_Os01g08360, LOC_Os01g08464, LOC_Os01g08560, LOC_Os01g08570, LOC_Os01g08580, LOC_Os01g08590, LOC_Os01g08600, LOC_Os01g08610, LOC_Os01g08630, LOC_Os01g08640, LOC_Os01g08670, LOC_Os01g08680, LOC_Os01g08760, LOC_Os01g08770, LOC_Os01g08790, LOC_Os01g08820, LOC_Os01g08830, LOC_Os01g08850, LOC_Os01g08880, LOC_Os01g08930, LOC_Os01g08960, LOC_Os01g08970, LOC_Os01g08990, LOC_Os01g09020, LOC_Os01g09060,
LOC_Os01g09110, LOC_Os01g09130, LOC_Os01g09140, LOC_Os01g09160, LOC_Os01g09212, LOC_Os01g09230, LOC_Os01g09246, LOC_Os01g09260, LOC_Os01g09270, LOC_Os01g09280, LOC_Os01g09290, LOC_Os01g09310, LOC_Os01g09340, LOC_Os01g09350, LOC_Os01g09360, LOC_Os01g09400, LOC_Os01g09420, LOC_Os01g09430, LOC_Os01g09460, LOC_Os01g09500, LOC_Os01g09510, LOC_Os01g09530, LOC_Os01g09560, LOC_Os01g09650, LOC_Os01g09660,
LOC_Os01g09665, LOC_Os01g09680, LOC_Os01g09720, LOC_Os01g09740, LOC_Os01g09750, LOC_Os01g09770, LOC_Os01g09830, LOC_Os01g09870, LOC_Os01g09880, LOC_Os01g09940, LOC_Os01g10000, LOC_Os01g10010, LOC_Os01g10090, LOC_Os01g10100, LOC_Os01g10150, LOC_Os01g10195, LOC_Os01g10230, LOC_Os01g10240, LOC_Os01g10260, LOC_Os01g10270, LOC_Os01g10280, LOC_Os01g10290, LOC_Os01g10300, LOC_Os01g10310, LOC_Os01g10320,
LOC_Os01g10340, LOC_Os01g10350, LOC_Os01g10420, LOC_Os01g10460, LOC_Os01g10470, LOC_Os01g10480, LOC_Os01g10490, LOC_Os01g10560, LOC_Os01g10580, LOC_Os01g10600, LOC_Os01g10610, LOC_Os01g10630, LOC_Os01g10750, LOC_Os01g10760, LOC_Os01g10780, LOC_Os01g10790, LOC_Os01g10820, LOC_Os01g10900, LOC_Os01g10930, LOC_Os01g10940, LOC_Os01g11020, LOC_Os01g11070, LOC_Os01g11080, LOC_Os01g11260, LOC_Os01g11340,
LOC_Os01g11350, LOC_Os01g11370, LOC_Os01g11480, LOC_Os01g11500, LOC_Os01g11580, LOC_Os01g11600, LOC_Os01g11670, LOC_Os01g11690, LOC_Os01g11740, LOC_Os01g11770, LOC_Os01g11780, LOC_Os01g11820, LOC_Os01g11830, LOC_Os01g11880, LOC_Os01g11920, LOC_Os01g11970, LOC_Os01g11980, LOC_Os01g12020, LOC_Os01g12090, LOC_Os01g12140, LOC_Os01g12180, LOC_Os01g12220, LOC_Os01g12230, LOC_Os01g12240, LOC_Os01g12270,
LOC_Os01g12350, LOC_Os01g12381, LOC_Os01g12390, LOC_Os01g12460, LOC_Os01g12464, LOC_Os01g12470, LOC_Os01g12480, LOC_Os01g12500, LOC_Os01g12520, LOC_Os01g12540, LOC_Os01g12610, LOC_Os01g12670, LOC_Os01g12690, LOC_Os01g12700, LOC_Os01g12710, LOC_Os01g12780, LOC_Os01g12800, LOC_Os01g12860, LOC_Os01g12870, LOC_Os01g12880, LOC_Os01g12890, LOC_Os01g12910, LOC_Os01g12920, LOC_Os01g12940, LOC_Os01g12950,
LOC_Os01g13010, LOC_Os01g13050, LOC_Os01g13070, LOC_Os01g13080, LOC_Os01g13100, LOC_Os01g13150, LOC_Os01g13170, LOC_Os01g13200, LOC_Os01g13270, LOC_Os01g13310, LOC_Os01g13320, LOC_Os01g13330, LOC_Os01g13340, LOC_Os01g13500, LOC_Os01g13550, LOC_Os01g13590, LOC_Os01g13620, LOC_Os01g13660, LOC_Os01g13670, LOC_Os01g13680, LOC_Os01g13710, LOC_Os01g13720, LOC_Os01g13730, LOC_Os01g13800, LOC_Os01g13810,
LOC_Os01g13820, LOC_Os01g13840, LOC_Os01g13870, LOC_Os01g13900, LOC_Os01g14040, LOC_Os01g14070, LOC_Os01g14080, LOC_Os01g14110, LOC_Os01g14120, LOC_Os01g14130, LOC_Os01g14170, LOC_Os01g14180, LOC_Os01g14190, LOC_Os01g14220, LOC_Os01g14230, LOC_Os01g14270, LOC_Os01g14280, LOC_Os01g14300, LOC_Os01g14310, LOC_Os01g14320, LOC_Os01g14330, LOC_Os01g14340, LOC_Os01g14380, LOC_Os01g14410, LOC_Os01g14430,
LOC_Os01g14440, LOC_Os01g14514, LOC_Os01g14540, LOC_Os01g14730, LOC_Os01g14750, LOC_Os01g14760, LOC_Os01g14800, LOC_Os01g14820, LOC_Os01g14830, LOC_Os01g14870, LOC_Os01g14880, LOC_Os01g14890, LOC_Os01g14900, LOC_Os01g14940, LOC_Os01g14960, LOC_Os01g14970, LOC_Os01g15020, LOC_Os01g15210, LOC_Os01g15250, LOC_Os01g15290, LOC_Os01g15300, LOC_Os01g15320, LOC_Os01g15390, LOC_Os01g15420, LOC_Os01g15448,
LOC_Os01g15480, LOC_Os01g15510, LOC_Os01g15520, LOC_Os01g15530, LOC_Os01g15590, LOC_Os01g15660, LOC_Os01g15780, LOC_Os01g15790, LOC_Os01g15800, LOC_Os01g15850, LOC_Os01g15860, LOC_Os01g15920, LOC_Os01g15934, LOC_Os01g15950, LOC_Os01g16020, LOC_Os01g16090, LOC_Os01g16100, LOC_Os01g16110, LOC_Os01g16146, LOC_Os01g16210, LOC_Os01g16230, LOC_Os01g16250, LOC_Os01g16310, LOC_Os01g16330, LOC_Os01g16340,
LOC_Os01g16354, LOC_Os01g16414, LOC_Os01g16440, LOC_Os01g16510, LOC_Os01g16540, LOC_Os01g16590, LOC_Os01g16610, LOC_Os01g16640, LOC_Os01g16650, LOC_Os01g16670, LOC_Os01g16714, LOC_Os01g16750, LOC_Os01g16850, LOC_Os01g16890, LOC_Os01g16900, LOC_Os01g16910, LOC_Os01g16920, LOC_Os01g16930, LOC_Os01g17000, LOC_Os01g17010, LOC_Os01g17020, LOC_Os01g17030, LOC_Os01g17050, LOC_Os01g17065, LOC_Os01g17080,
LOC_Os01g17150, LOC_Os01g17160, LOC_Os01g17180, LOC_Os01g17279, LOC_Os01g17300, LOC_Os01g17320, LOC_Os01g17330, LOC_Os01g17410, LOC_Os01g17430, LOC_Os01g17450, LOC_Os01g17980, LOC_Os01g17990, LOC_Os01g18000, LOC_Os01g18010, LOC_Os01g18030, LOC_Os01g18060, LOC_Os01g18070, LOC_Os01g18130, LOC_Os01g18140, LOC_Os01g18150, LOC_Os01g18160, LOC_Os01g18200, LOC_Os01g18230, LOC_Os01g18250, LOC_Os01g18310,
LOC_Os01g18320, LOC_Os01g18340, LOC_Os01g18350, LOC_Os01g18410, LOC_Os01g18440, LOC_Os01g18470, LOC_Os01g18490, LOC_Os01g18500, LOC_Os01g18530, LOC_Os01g18560, LOC_Os01g18584, LOC_Os01g18670, LOC_Os01g18680, LOC_Os01g18720, LOC_Os01g18730, LOC_Os01g18744, LOC_Os01g18760, LOC_Os01g18770, LOC_Os01g18790, LOC_Os01g18850, LOC_Os01g18880, LOC_Os01g18950, LOC_Os01g18980, LOC_Os01g19000, LOC_Os01g19010,
LOC_Os01g19050, LOC_Os01g19080, LOC_Os01g19150, LOC_Os01g19160, LOC_Os01g19190, LOC_Os01g19200, LOC_Os01g19210, LOC_Os01g19230, LOC_Os01g19250, LOC_Os01g19260, LOC_Os01g19300, LOC_Os01g19320, LOC_Os01g19340, LOC_Os01g19350, LOC_Os01g19470, LOC_Os01g19570, LOC_Os01g19610, LOC_Os01g19670, LOC_Os01g19780, LOC_Os01g19840, LOC_Os01g19894, LOC_Os01g19910, LOC_Os01g19970, LOC_Os01g19990, LOC_Os01g20000,
LOC_Os01g20060, LOC_Os01g20120, LOC_Os01g20140, LOC_Os01g20190, LOC_Os01g20710, LOC_Os01g20720, LOC_Os01g20770, LOC_Os01g20800, LOC_Os01g20850, LOC_Os01g20860, LOC_Os01g20894, LOC_Os01g20910, LOC_Os01g20920, LOC_Os01g21110, LOC_Os01g21144, LOC_Os01g21180, LOC_Os01g21260, LOC_Os01g21270, LOC_Os01g21290, LOC_Os01g21380, LOC_Os01g21390, LOC_Os01g21400, LOC_Os01g21450, LOC_Os01g21490, LOC_Os01g21510,
LOC_Os01g21560, LOC_Os01g21585, LOC_Os01g21620, LOC_Os01g21660, LOC_Os01g21680, LOC_Os01g21700, LOC_Os01g21750, LOC_Os01g21780, LOC_Os01g21800, LOC_Os01g21810, LOC_Os01g21860, LOC_Os01g21920, LOC_Os01g21940, LOC_Os01g21990, LOC_Os01g22000, LOC_Os01g22039, LOC_Os01g22070, LOC_Os01g22080, LOC_Os01g22100, LOC_Os01g22150, LOC_Os01g22190, LOC_Os01g22209, LOC_Os01g22390, LOC_Os01g22430, LOC_Os01g22440,
LOC_Os01g22480, LOC_Os01g22490, LOC_Os01g22500, LOC_Os01g22560, LOC_Os01g22570, LOC_Os01g22600, LOC_Os01g22630, LOC_Os01g22640, LOC_Os01g22650, LOC_Os01g22720, LOC_Os01g22740, LOC_Os01g22850, LOC_Os01g22880, LOC_Os01g23010, LOC_Os01g23060, LOC_Os01g23130, LOC_Os01g23144, LOC_Os01g23180, LOC_Os01g23239, LOC_Os01g23290, LOC_Os01g23330, LOC_Os01g23370, LOC_Os01g23390, LOC_Os01g23440, LOC_Os01g23460,
LOC_Os01g23520, LOC_Os01g23640, LOC_Os01g23650, LOC_Os01g23660, LOC_Os01g23750, LOC_Os01g23770, LOC_Os01g23820, LOC_Os01g23900, LOC_Os01g23940, LOC_Os01g23970, LOC_Os01g24070, LOC_Os01g24190, LOC_Os01g24210, LOC_Os01g24240, LOC_Os01g24260, LOC_Os01g24280, LOC_Os01g24350, LOC_Os01g24420, LOC_Os01g24440, LOC_Os01g24480, LOC_Os01g24510, LOC_Os01g24530, LOC_Os01g24600, LOC_Os01g24620, LOC_Os01g24650,
LOC_Os01g24690, LOC_Os01g24710, LOC_Os01g24720, LOC_Os01g24750, LOC_Os01g24790, LOC_Os01g24870, LOC_Os01g24930, LOC_Os01g24970, LOC_Os01g24980, LOC_Os01g25040, LOC_Os01g25100, LOC_Os01g25110, LOC_Os01g25130, LOC_Os01g25189, LOC_Os01g25210, LOC_Os01g25230, LOC_Os01g25240, LOC_Os01g25260, LOC_Os01g25270, LOC_Os01g25360, LOC_Os01g25520, LOC_Os01g25530, LOC_Os01g25600, LOC_Os01g25610, LOC_Os01g25650,
LOC_Os01g25660, LOC_Os01g25700, LOC_Os01g25880, LOC_Os01g25890, LOC_Os01g25920, LOC_Os01g26060, LOC_Os01g26090, LOC_Os01g26100, LOC_Os01g26130, LOC_Os01g26280, LOC_Os01g26400, LOC_Os01g26930, LOC_Os01g26950, LOC_Os01g26990, LOC_Os01g27020, LOC_Os01g27040, LOC_Os01g27050, LOC_Os01g27080, LOC_Os01g27160, LOC_Os01g27280, LOC_Os01g27320, LOC_Os01g27390, LOC_Os01g27510, LOC_Os01g27570, LOC_Os01g27680,
LOC_Os01g27710, LOC_Os01g27740, LOC_Os01g27800, LOC_Os01g27820, LOC_Os01g27880, LOC_Os01g27890, LOC_Os01g27910, LOC_Os01g27990, LOC_Os01g28000, LOC_Os01g28050, LOC_Os01g28150, LOC_Os01g28160, LOC_Os01g28170, LOC_Os01g28184, LOC_Os01g28200, LOC_Os01g28290, LOC_Os01g28350, LOC_Os01g28370, LOC_Os01g28400, LOC_Os01g28410, LOC_Os01g28540, LOC_Os01g28570, LOC_Os01g28580, LOC_Os01g28650, LOC_Os01g28894,
LOC_Os01g28910, LOC_Os01g28970, LOC_Os01g28980, LOC_Os01g29150, LOC_Os01g29210, LOC_Os01g29250, LOC_Os01g29390, LOC_Os01g29550, LOC_Os01g29580, LOC_Os01g29590, LOC_Os01g29600, LOC_Os01g29710, LOC_Os01g29740, LOC_Os01g29790, LOC_Os01g29820, LOC_Os01g29830, LOC_Os01g30990, LOC_Os01g31124, LOC_Os01g31140, LOC_Os01g31450, LOC_Os01g31480, LOC_Os01g31570, LOC_Os01g31629, LOC_Os01g31760, LOC_Os01g31780,
LOC_Os01g31810, LOC_Os01g31820, LOC_Os01g31860, LOC_Os01g31890, LOC_Os01g31910, LOC_Os01g31920, LOC_Os01g32000, LOC_Os01g32140, LOC_Os01g32170, LOC_Os01g32410, LOC_Os01g32460, LOC_Os01g32710, LOC_Os01g32760, LOC_Os01g32810, LOC_Os01g32860, LOC_Os01g32890, LOC_Os01g32920, LOC_Os01g32940, LOC_Os01g32950, LOC_Os01g32964, LOC_Os01g32980, LOC_Os01g32990, LOC_Os01g33070, LOC_Os01g33360, LOC_Os01g33400,
LOC_Os01g33410, LOC_Os01g33450, LOC_Os01g33480, LOC_Os01g33490, LOC_Os01g33630, LOC_Os01g33650, LOC_Os01g33784, LOC_Os01g33830, LOC_Os01g33900, LOC_Os01g33940, LOC_Os01g33980, LOC_Os01g34010, LOC_Os01g34030, LOC_Os01g34060, LOC_Os01g34080, LOC_Os01g34090, LOC_Os01g34110, LOC_Os01g34130, LOC_Os01g34180, LOC_Os01g34190, LOC_Os01g34200, LOC_Os01g34230, LOC_Os01g34260, LOC_Os01g34330, LOC_Os01g34390,
LOC_Os01g34410, LOC_Os01g34420, LOC_Os01g34460, LOC_Os01g34470, LOC_Os01g34480, LOC_Os01g34490, LOC_Os01g34520, LOC_Os01g34530, LOC_Os01g34610, LOC_Os01g34614, LOC_Os01g34620, LOC_Os01g34670, LOC_Os01g34710, LOC_Os01g34740, LOC_Os01g34810, LOC_Os01g34900, LOC_Os01g34940, LOC_Os01g34970, LOC_Os01g34980, LOC_Os01g35110, LOC_Os01g35149, LOC_Os01g35170, LOC_Os01g35184, LOC_Os01g35270, LOC_Os01g35310,
LOC_Os01g35370, LOC_Os01g35430, LOC_Os01g35530, LOC_Os01g35560, LOC_Os01g35590, LOC_Os01g35760, LOC_Os01g35789, LOC_Os01g35830, LOC_Os01g35840, LOC_Os01g35880, LOC_Os01g35910, LOC_Os01g35950, LOC_Os01g35960, LOC_Os01g35990, LOC_Os01g36064, LOC_Os01g36090, LOC_Os01g36110, LOC_Os01g36120, LOC_Os01g36130, LOC_Os01g36200, LOC_Os01g36229, LOC_Os01g36270, LOC_Os01g36340, LOC_Os01g36380, LOC_Os01g36390,
LOC_Os01g36460, LOC_Os01g36530, LOC_Os01g36540, LOC_Os01g36600, LOC_Os01g36610, LOC_Os01g36630, LOC_Os01g36690, LOC_Os01g36772, LOC_Os01g36790, LOC_Os01g36810, LOC_Os01g36830, LOC_Os01g36840, LOC_Os01g36860, LOC_Os01g36870, LOC_Os01g36930, LOC_Os01g37090, LOC_Os01g37180, LOC_Os01g37200, LOC_Os01g37220, LOC_Os01g37260, LOC_Os01g37310, LOC_Os01g37370, LOC_Os01g37380, LOC_Os01g37390, LOC_Os01g37410,
LOC_Os01g37480, LOC_Os01g37510, LOC_Os01g37550, LOC_Os01g37600, LOC_Os01g37610, LOC_Os01g37720, LOC_Os01g37790, LOC_Os01g37800, LOC_Os01g37842, LOC_Os01g37850, LOC_Os01g37880, LOC_Os01g37900, LOC_Os01g37920, LOC_Os01g37950, LOC_Os01g37970, LOC_Os01g38000, LOC_Os01g38030, LOC_Os01g38040, LOC_Os01g38090, LOC_Os01g38100, LOC_Os01g38180, LOC_Os01g38290, LOC_Os01g38310, LOC_Os01g38440, LOC_Os01g38550,
LOC_Os01g38580, LOC_Os01g38620, LOC_Os01g38660, LOC_Os01g38680, LOC_Os01g38690, LOC_Os01g38700, LOC_Os01g38750, LOC_Os01g38860, LOC_Os01g38890, LOC_Os01g38960, LOC_Os01g38970, LOC_Os01g39040, LOC_Os01g39070, LOC_Os01g39080, LOC_Os01g39100, LOC_Os01g39120, LOC_Os01g39134, LOC_Os01g39136, LOC_Os01g39150, LOC_Os01g39220, LOC_Os01g39250, LOC_Os01g39270, LOC_Os01g39280, LOC_Os01g39320, LOC_Os01g39350,
LOC_Os01g39464, LOC_Os01g39590, LOC_Os01g39670, LOC_Os01g39700, LOC_Os01g39760, LOC_Os01g39780, LOC_Os01g39870, LOC_Os01g39950, LOC_Os01g40000, LOC_Os01g40030, LOC_Os01g40050, LOC_Os01g40080, LOC_Os01g40094, LOC_Os01g40140, LOC_Os01g40170, LOC_Os01g40240, LOC_Os01g40250, LOC_Os01g40320, LOC_Os01g40390, LOC_Os01g40400, LOC_Os01g40410, LOC_Os01g40520, LOC_Os01g40540, LOC_Os01g40570, LOC_Os01g40600,
LOC_Os01g40620, LOC_Os01g40640, LOC_Os01g40650, LOC_Os01g40680, LOC_Os01g40690, LOC_Os01g40720, LOC_Os01g40820, LOC_Os01g40830, LOC_Os01g40940, LOC_Os01g40950, LOC_Os01g40980, LOC_Os01g40990, LOC_Os01g41020, LOC_Os01g41040, LOC_Os01g41060, LOC_Os01g41110, LOC_Os01g41210, LOC_Os01g41230, LOC_Os01g41250, LOC_Os01g41260, LOC_Os01g41280, LOC_Os01g41290, LOC_Os01g41340, LOC_Os01g41400, LOC_Os01g41410,
LOC_Os01g41550, LOC_Os01g41600, LOC_Os01g41700, LOC_Os01g41710, LOC_Os01g41720, LOC_Os01g41740, LOC_Os01g41760, LOC_Os01g41790, LOC_Os01g41870, LOC_Os01g41890, LOC_Os01g41920, LOC_Os01g41960, LOC_Os01g41970, LOC_Os01g42020, LOC_Os01g42040, LOC_Os01g42100, LOC_Os01g42120, LOC_Os01g42140, LOC_Os01g42210, LOC_Os01g42220, LOC_Os01g42320, LOC_Os01g42370, LOC_Os01g42400, LOC_Os01g42420, LOC_Os01g42470,
LOC_Os01g42480, LOC_Os01g42490, LOC_Os01g42500, LOC_Os01g42510, LOC_Os01g42540, LOC_Os01g42550, LOC_Os01g42600, LOC_Os01g42630, LOC_Os01g42640, LOC_Os01g42660, LOC_Os01g42690, LOC_Os01g42710, LOC_Os01g42740, LOC_Os01g42800, LOC_Os01g42810, LOC_Os01g42850, LOC_Os01g42870, LOC_Os01g42880, LOC_Os01g42909, LOC_Os01g42950, LOC_Os01g42960, LOC_Os01g42980, LOC_Os01g42990, LOC_Os01g43050, LOC_Os01g43060,
LOC_Os01g43100, LOC_Os01g43130, LOC_Os01g43150, LOC_Os01g43170, LOC_Os01g43200, LOC_Os01g43250, LOC_Os01g43260, LOC_Os01g43290, LOC_Os01g43310, LOC_Os01g43360, LOC_Os01g43390, LOC_Os01g43400, LOC_Os01g43410, LOC_Os01g43440, LOC_Os01g43450, LOC_Os01g43470, LOC_Os01g43500, LOC_Os01g43510, LOC_Os01g43520, LOC_Os01g43540, LOC_Os01g43560, LOC_Os01g43570, LOC_Os01g43630, LOC_Os01g43670, LOC_Os01g43690,
LOC_Os01g43700, LOC_Os01g43790, LOC_Os01g43820, LOC_Os01g43860, LOC_Os01g43880, LOC_Os01g43890, LOC_Os01g43980, LOC_Os01g44000, LOC_Os01g44100, LOC_Os01g44110, LOC_Os01g44180, LOC_Os01g44190, LOC_Os01g44250, LOC_Os01g44270, LOC_Os01g44310, LOC_Os01g44320, LOC_Os01g44330, LOC_Os01g44394, LOC_Os01g45000, LOC_Os01g45020, LOC_Os01g45040, LOC_Os01g45050, LOC_Os01g45060, LOC_Os01g45090, LOC_Os01g45120,
LOC_Os01g45130, LOC_Os01g45150, LOC_Os01g45260, LOC_Os01g45290, LOC_Os01g45310, LOC_Os01g45350, LOC_Os01g45390, LOC_Os01g45410, LOC_Os01g45460, LOC_Os01g45580, LOC_Os01g45630, LOC_Os01g45640, LOC_Os01g45750, LOC_Os01g45780, LOC_Os01g45800, LOC_Os01g45850, LOC_Os01g45940, LOC_Os01g45990, LOC_Os01g46040, LOC_Os01g46090, LOC_Os01g46110, LOC_Os01g46200, LOC_Os01g46210, LOC_Os01g46230, LOC_Os01g46250,
LOC_Os01g46300, LOC_Os01g46440, LOC_Os01g46554, LOC_Os01g46580, LOC_Os01g46590, LOC_Os01g46670, LOC_Os01g46680, LOC_Os01g46700, LOC_Os01g46710, LOC_Os01g46720, LOC_Os01g46780, LOC_Os01g46800, LOC_Os01g46830, LOC_Os01g46870, LOC_Os01g46890, LOC_Os01g46900, LOC_Os01g46920, LOC_Os01g47020, LOC_Os01g47050, LOC_Os01g47100, LOC_Os01g47160, LOC_Os01g47190, LOC_Os01g47256, LOC_Os01g47270, LOC_Os01g47300,
LOC_Os01g47310, LOC_Os01g47360, LOC_Os01g47420, LOC_Os01g47440, LOC_Os01g47450, LOC_Os01g47480, LOC_Os01g47500, LOC_Os01g47570, LOC_Os01g47610, LOC_Os01g47620, LOC_Os01g47630, LOC_Os01g47650, LOC_Os01g47670, LOC_Os01g47690, LOC_Os01g47780, LOC_Os01g47880, LOC_Os01g47910, LOC_Os01g48070, LOC_Os01g48140, LOC_Os01g48170, LOC_Os01g48210, LOC_Os01g48220, LOC_Os01g48230, LOC_Os01g48260, LOC_Os01g48290,
LOC_Os01g48446, LOC_Os01g48540, LOC_Os01g48650, LOC_Os01g48760, LOC_Os01g48770, LOC_Os01g48780, LOC_Os01g48810, LOC_Os01g49010, LOC_Os01g49070, LOC_Os01g49080, LOC_Os01g49110, LOC_Os01g49150, LOC_Os01g49154, LOC_Os01g49180, LOC_Os01g49190, LOC_Os01g49270, LOC_Os01g49290, LOC_Os01g49300, LOC_Os01g49330, LOC_Os01g49350, LOC_Os01g49420, LOC_Os01g49440, LOC_Os01g49460, LOC_Os01g49480, LOC_Os01g49670,
LOC_Os01g49680, LOC_Os01g49770, LOC_Os01g49780, LOC_Os01g49790, LOC_Os01g49810, LOC_Os01g49870, LOC_Os01g49890, LOC_Os01g49900, LOC_Os01g49960, LOC_Os01g49970, LOC_Os01g50040, LOC_Os01g50070, LOC_Os01g50100, LOC_Os01g50140, LOC_Os01g50560, LOC_Os01g50590, LOC_Os01g50650, LOC_Os01g50730, LOC_Os01g50740, LOC_Os01g50790, LOC_Os01g50820, LOC_Os01g50849, LOC_Os01g50880, LOC_Os01g50934, LOC_Os01g51030,
LOC_Os01g51060, LOC_Os01g51170, LOC_Os01g51230, LOC_Os01g51270, LOC_Os01g51370, LOC_Os01g51390, LOC_Os01g51430, LOC_Os01g51480, LOC_Os01g51560, LOC_Os01g51590, LOC_Os01g51620, LOC_Os01g51660, LOC_Os01g51670, LOC_Os01g51690, LOC_Os01g51700, LOC_Os01g51720, LOC_Os01g51730, LOC_Os01g51770, LOC_Os01g51904, LOC_Os01g51950, LOC_Os01g52020, LOC_Os01g52060, LOC_Os01g52080, LOC_Os01g52090, LOC_Os01g52250,
LOC_Os01g52260, LOC_Os01g52390, LOC_Os01g52430, LOC_Os01g52440, LOC_Os01g52590, LOC_Os01g52594, LOC_Os01g52630, LOC_Os01g52670, LOC_Os01g52780, LOC_Os01g52810, LOC_Os01g52864, LOC_Os01g52880, LOC_Os01g52910, LOC_Os01g52970, LOC_Os01g53060, LOC_Os01g53100, LOC_Os01g53140, LOC_Os01g53170, LOC_Os01g53180, LOC_Os01g53190, LOC_Os01g53230, LOC_Os01g53240, LOC_Os01g53250, LOC_Os01g53280, LOC_Os01g53294,
LOC_Os01g53340, LOC_Os01g53360, LOC_Os01g53370, LOC_Os01g53440, LOC_Os01g53450, LOC_Os01g53460, LOC_Os01g53500, LOC_Os01g53610, LOC_Os01g53630, LOC_Os01g53650, LOC_Os01g53660, LOC_Os01g53720, LOC_Os01g53750, LOC_Os01g53760, LOC_Os01g53810, LOC_Os01g53820, LOC_Os01g53830, LOC_Os01g53840, LOC_Os01g53850, LOC_Os01g53860, LOC_Os01g53940, LOC_Os01g54000, LOC_Os01g54020, LOC_Os01g54030, LOC_Os01g54190,
LOC_Os01g54230, LOC_Os01g54340, LOC_Os01g54360, LOC_Os01g54370, LOC_Os01g54380, LOC_Os01g54390, LOC_Os01g54460, LOC_Os01g54540, LOC_Os01g54600, LOC_Os01g54630, LOC_Os01g54640, LOC_Os01g54650, LOC_Os01g54680, LOC_Os01g54714, LOC_Os01g54750, LOC_Os01g54770, LOC_Os01g54784, LOC_Os01g54860, LOC_Os01g54870, LOC_Os01g54900, LOC_Os01g54910, LOC_Os01g54960, LOC_Os01g54980, LOC_Os01g55020, LOC_Os01g55070,
LOC_Os01g55090, LOC_Os01g55094, LOC_Os01g55120, LOC_Os01g55130, LOC_Os01g55170, LOC_Os01g55220, LOC_Os01g55280, LOC_Os01g55290, LOC_Os01g55300, LOC_Os01g55580, LOC_Os01g55620, LOC_Os01g55650, LOC_Os01g55660, LOC_Os01g55720, LOC_Os01g55730, LOC_Os01g55740, LOC_Os01g55799, LOC_Os01g55840, LOC_Os01g55850, LOC_Os01g55880, LOC_Os01g55890, LOC_Os01g55900, LOC_Os01g55910, LOC_Os01g55920, LOC_Os01g55960,
LOC_Os01g55974, LOC_Os01g56090, LOC_Os01g56100, LOC_Os01g56110, LOC_Os01g56120, LOC_Os01g56130, LOC_Os01g56140, LOC_Os01g56150, LOC_Os01g56160, LOC_Os01g56170, LOC_Os01g56190, LOC_Os01g56210, LOC_Os01g56220, LOC_Os01g56235, LOC_Os01g56310, LOC_Os01g56420, LOC_Os01g56430, LOC_Os01g56480, LOC_Os01g56540, LOC_Os01g56560, LOC_Os01g56590, LOC_Os01g56620, LOC_Os01g56640, LOC_Os01g56670, LOC_Os01g56830,
LOC_Os01g56860, LOC_Os01g56870, LOC_Os01g56910, LOC_Os01g56930, LOC_Os01g56969, LOC_Os01g56990, LOC_Os01g57082, LOC_Os01g57294, LOC_Os01g57310, LOC_Os01g57324, LOC_Os01g57370, LOC_Os01g57410, LOC_Os01g57440, LOC_Os01g57450, LOC_Os01g57480, LOC_Os01g57510, LOC_Os01g57530, LOC_Os01g57550, LOC_Os01g57580, LOC_Os01g57590, LOC_Os01g57620, LOC_Os01g57630, LOC_Os01g57660, LOC_Os01g57790, LOC_Os01g57900,
LOC_Os01g57910, LOC_Os01g58080, LOC_Os01g58160, LOC_Os01g58170, LOC_Os01g58220, LOC_Os01g58230, LOC_Os01g58270, LOC_Os01g58350, LOC_Os01g58390, LOC_Os01g58400, LOC_Os01g58410, LOC_Os01g58470, LOC_Os01g58510, LOC_Os01g58610, LOC_Os01g58670, LOC_Os01g58700, LOC_Os01g58750, LOC_Os01g58754, LOC_Os01g58770, LOC_Os01g58780, LOC_Os01g58850, LOC_Os01g58870, LOC_Os01g58880, LOC_Os01g58980, LOC_Os01g58990,
LOC_Os01g59009, LOC_Os01g59030, LOC_Os01g59050, LOC_Os01g59060, LOC_Os01g59070, LOC_Os01g59080, LOC_Os01g59090, LOC_Os01g59110, LOC_Os01g59130, LOC_Os01g59160, LOC_Os01g59170, LOC_Os01g59240, LOC_Os01g59265, LOC_Os01g59310, LOC_Os01g59320, LOC_Os01g59340, LOC_Os01g59360, LOC_Os01g59370, LOC_Os01g59390, LOC_Os01g59430, LOC_Os01g59480, LOC_Os01g59510, LOC_Os01g59520, LOC_Os01g59610, LOC_Os01g59630,
LOC_Os01g59710, LOC_Os01g59720, LOC_Os01g59730, LOC_Os01g59750, LOC_Os01g59770, LOC_Os01g59790, LOC_Os01g59800, LOC_Os01g59850, LOC_Os01g59940, LOC_Os01g59950, LOC_Os01g59970, LOC_Os01g59990, LOC_Os01g60000, LOC_Os01g60050, LOC_Os01g60080, LOC_Os01g60090, LOC_Os01g60150, LOC_Os01g60160, LOC_Os01g60170, LOC_Os01g60180, LOC_Os01g60190, LOC_Os01g60250, LOC_Os01g60389, LOC_Os01g60430, LOC_Os01g60480,
LOC_Os01g60500, LOC_Os01g60549, LOC_Os01g60569, LOC_Os01g60610, LOC_Os01g60630, LOC_Os01g60650, LOC_Os01g60660, LOC_Os01g60690, LOC_Os01g60710, LOC_Os01g60750, LOC_Os01g60760, LOC_Os01g60780, LOC_Os01g60790, LOC_Os01g60800, LOC_Os01g60890, LOC_Os01g60920, LOC_Os01g61000, LOC_Os01g61020, LOC_Os01g61044, LOC_Os01g61110, LOC_Os01g61170, LOC_Os01g61210, LOC_Os01g61220, LOC_Os01g61250, LOC_Os01g61260,
LOC_Os01g61300, LOC_Os01g61310, LOC_Os01g61320, LOC_Os01g61350, LOC_Os01g61400, LOC_Os01g61410, LOC_Os01g61420, LOC_Os01g61450, LOC_Os01g61520, LOC_Os01g61530, LOC_Os01g61540, LOC_Os01g61550, LOC_Os01g61630, LOC_Os01g61680, LOC_Os01g61690, LOC_Os01g61814, LOC_Os01g61830, LOC_Os01g61870, LOC_Os01g61930, LOC_Os01g62040, LOC_Os01g62060, LOC_Os01g62090, LOC_Os01g62120, LOC_Os01g62130, LOC_Os01g62180

Regulon: LOC_Os04g57340 targets
